One subsystem of 2795733.3 (emmamglass/ProbioticsAndWomensHealth), a genome-scale metabolic model of Qaidamihabitans albus: 31 reactions and 104 genes.
The model file names no subsystems; reactions are grouped by the subsystem or pathway that their identifiers have in BiGG, VMH, KEGG or MetaCyc, so a group may be only a fragment of its pathway.
Gene identifiers with a prefix, such as amd:AMED_0542, appear to be sequence matches in KEGG and can belong to other species.

1. 2,3-Dehydroadipyl-Coa Hydratase, EC 4.2.1.17
   (3S)-3-Hydroxyadipyl-CoA ⇌ 5-Carboxy-2-pentenoyl-CoA + H2O  (cytosol)
   Genes: amd:AMED_0542 or cphy:B5808_19115 or aja:AJAP_26220 or paut:Pdca_02640 or amyy:YIM_47065 or phau:PH4a_00795 or nov:TQ38_024300 or aab:A4R43_22850 or kal:KALB_3200 or llu:AKJ09_09655 or aori:SD37_13545 or mcht:MCHIJ_42380 or aoi:AORI_2535 or dex:HWD60_13890 or gor:KTR9_3997 or aab:A4R43_11285 or amq:AMETH_2618

2. 3-oxo-5,6-dehydrosuberyl-CoA thiolase, EC 2.3.1.16
   (5Z)-7-carboxy-3-oxohept-5-enoyl-CoA + CoA ⇌ Acetyl-CoA + 5-Carboxy-2-pentenoyl-CoA  (cytosol)
   Genes: amq:AMETH_0949 or myn:MyAD_17810 or nfa:NFA_41970 or rxy:Rxyl_2341 or amn:RAM_15910 or sacc:EYD13_18550 or tab:CIG75_18120 or aalg:AREALGSMS7_02917 or rey:O5Y_23205

3. Succinyl-CoA:acetyl-CoA C-acyltransferase, EC 2.3.1.-, 2.3.1.16, 2.3.1.174
   Acetyl-CoA + Succinyl-CoA ⇌ 3-Oxoadipyl-CoA + CoA  (cytosol)
   Genes: bbh:BN112_2364 or aja:AJAP_33145 or amyy:YIM_31060 or nad:NCTC11293_03554 or nfa:NFA_35170 or amq:AMETH_1177

4. 3-Hydroxyadipyl-Coa Dehydrogenase, EC 1.1.1.157, 1.1.1.35
   NAD + (3S)-3-Hydroxyadipyl-CoA ⇌ NADH + H+ + 3-Oxoadipyl-CoA  (cytosol)
   Genes: phau:PH4a_00795 or aab:A4R43_22850 or pmad:BAY61_25335 or amq:AMETH_6905 or rmr:Rmar_0752 or bsol:FSW04_25110

5. Acetaldehyde Dehydrogenase (Acetylating), EC 1.2.1.10
   NAD + CoA + Acetaldehyde ⇌ NADH + Acetyl-CoA + H+  (cytosol)
   Genes: pmad:BAY61_17335

6. Phenylpyruvate Dioxygenase, EC 1.13.11.27
   O2 + Phenylpyruvate → 2-Hydroxyphenylacetate + CO2  (cytosol)
   Genes: pmad:BAY61_18755 or aab:A4R43_23700

7. Phenylalanine Transaminase, EC 2.6.1.1, 2.6.1.5, 2.6.1.57
   L-Glutamate + Phenylpyruvate ⇌ 2-Oxoglutarate + L-Phenylalanine  (cytosol)
   Genes: pmut:DPM13_18890 or ttn:TTX_0849 or pmad:BAY61_06115 or sacc:EYD13_01045 or pmad:BAY61_02595 or amyy:YIM_12590

8. L-Phenylalanine Carboxy-Lyase (Phenylethylamine-Forming), EC 4.1.1.28, 4.1.1.53
   L-Phenylalanine + H+ → Phenethylamine + CO2  (cytosol)
   Genes: sacc:EYD13_18150 or stri:C7M71_002030

9. Aminephen-Rxn.P, EC 1.4.3.21, 1.4.3.4, 1.4.3.6
   H2O + O2 + Phenethylamine → alpha-Tolualdehyde + NH3 + H2O2  (cytosol)
   Genes: ari:UM93_06890 or sen:SACE_4116 or strc:AA958_08685

10. L-Phenylalanine:Oxygen Oxidoreductase (Decarboxylating), EC 1.11.1.21, 1.11.1.7, 1.13.12.9
   O2 + L-Phenylalanine → H2O + CO2 + 2-Phenylacetamide  (cytosol)
   Genes: sen:SACE_4668

11. 2-phenylacetamide amidohydrolase, EC 3.5.1.4
   2-Phenylacetamide + H2O + H+ ⇌ PACT + NH3  (cytosol)
   Genes: mtem:GCE86_24145 or vei:Veis_0353 or lagg:B0E33_10030 or amyy:YIM_42135 or ndk:I601_0563 or amyy:YIM_28355 or mvq:MYVA_1393 or amyy:YIM_45660 or amq:AMETH_5897 or myn:MyAD_03505

12. Phenylacetate-Coa Ligase, EC 6.2.1.30
   ATP + CoA + PACT → Phenylacetyl-CoA + PPi + AMP + 2 H+  (cytosol)
   Genes: dov:DSCO28_35770 or amyy:YIM_29855 or dwd:DSCW_47150 or dba:Dbac_1405 or amq:AMETH_3994 or chae:CH06BL_48400 or amq:AMETH_5229 or dalk:DSCA_28400 or paut:Pdca_47770

13. Phenylacetyl-Coa:Oxygen Oxidoreductase (1,2-Epoxidizing), EC 1.14.13.149
   NADPH + O2 + H+ + Phenylacetyl-CoA → 2-(1,2-Epoxy-1,2-dihydrophenyl)acetyl-CoA + H2O + NADP  (cytosol)
   Genes: amq:AMETH_5221 or amq:AMETH_5223 or amyc:CU254_06285 or sacc:EYD13_14630 or aoi:AORI_1648

14. phenylacetyl-CoA:quinone oxidoreductase, EC 1.17.5.1
   H2O + 2 Chinone + Phenylacetyl-CoA ⇌ Phenylglyoxylyl-CoA + 2 Quinol  (cytosol)
   Genes: azd:CDA09_15515

15. phenylglyoxylyl-CoA hydrolase, EC 3.1.2.25
   H2O + Phenylglyoxylyl-CoA → CoA + H+ + Benzoylformate  (cytosol)
   Genes: azd:CDA09_15515

16. R09840, EC 3.1.2.-
   H2O + Phenylacetyl-CoA → 2-phenylacetate + CoA + H+  (cytosol)
   Genes: amd:AMED_1562 or geo:Geob_3524 or har:HEAR1391 or fsy:FsymDg_2907

17. N-Benzoylglycine amidohydrolase, EC 3.5.1.32
   Hippurate + H2O ⇌ Glycine + Benzoate  (cytosol)
   Genes: alf:CFBP5473_01415 or ead:OV14_1489 or pfc:PflA506_1352

18. 2-(1,2-Epoxy-1,2-Dihydrophenyl)Acetyl-Coa Isomerase, EC 5.3.3.18
   2-Oxepin-2(3H)-ylideneacetyl-CoA → 2-(1,2-Epoxy-1,2-dihydrophenyl)acetyl-CoA  (cytosol)
   Genes: amq:AMETH_0949 or myn:MyAD_17810 or nfa:NFA_41970 or rxy:Rxyl_2341 or amn:RAM_15910 or sacc:EYD13_18550 or tab:CIG75_18120 or aalg:AREALGSMS7_02917 or rey:O5Y_23205

19. trans-Cinnamate,NADH:oxygen oxidoreductase (2,3-hydroxylating), EC 1.14.12.19
   (E)-Cinnamate + NADH + O2 + H+ → cis-3-(3-Carboxyethenyl)-3,5-cyclohexadiene-1,2-diol + NAD  (cytosol)
   Genes: sauo:BV401_00895 or cwo:Cwoe_2728 or msed:E3O41_13990 or aez:C3E78_13690 or strt:A8713_00890 or kab:B7C62_31080 or rav:AAT18_18700 or aja:AJAP_09195

20. 3-phenylpropanoate,NADH:oxygen oxidoreductase (2,3-hydroxylating), EC 1.14.12.19
   Phenylpropanoate + NADH + O2 + H+ → cis-3-(3-carboxyethyl)-3,5-cyclohexadiene-1,2-diol + NAD  (cytosol)
   Genes: sauo:BV401_00895 or cwo:Cwoe_2728 or msed:E3O41_13990 or aez:C3E78_13690 or strt:A8713_00890 or kab:B7C62_31080 or rav:AAT18_18700 or aja:AJAP_09195

21. Caffeoyl-CoA O-methyltransferase, EC 2.1.1.104
   Caffeoyl-CoA + S-Adenosyl-L-methionine ⇌ Feruloyl-CoA + S-Adenosyl-homocysteine + H+  (cytosol)
   Genes: rca:Rcas_1933 or mhd:Marky_1547

22. 2-oxepin-2(3H)-ylideneacetyl-CoA hydrolyase, EC 3.3.2.12, 3.7.1.16
   2-Oxepin-2(3H)-ylideneacetyl-CoA + H2O ⇌ (5Z)-3,8-dioxooct-5-enoyl-CoA  (cytosol)
   Genes: svi:Svir_26540

23. 3-Oxo-5,6-Dehydrosuberyl-Coa Semialdehyde:Nadp+ Oxidoreductase, EC 1.17.1.7, 1.2.1.91
   (5Z)-3,8-dioxooct-5-enoyl-CoA + H2O + NADP ⇌ (5Z)-7-carboxy-3-oxohept-5-enoyl-CoA + NADPH + 2 H+  (cytosol)
   Genes: svi:Svir_26540

24. 3-(3-Hydroxyphenyl)Propanoate,Nadh:Oxygen Oxidoreductase (2-Hydroxylating), EC 1.14.13.127
   Dihydro-3-coumaric acid + NADH + O2 + H+ → 2,3-Dihydroxyphenylpropanoate + H2O + NAD  (cytosol)
   Genes: acti:UA75_19560 or amq:AMETH_4196 or psuu:Psuf_083160 or noa:BKM31_20715

25. 2,3-dihydroxypheylpropionate 1,2-dioxygenase, EC 1.13.11.16
   O2 + 2,3-Dihydroxyphenylpropanoate → H+ + 2-Hydroxy-6-oxonona-2,4-diene-1,9-dioate  (cytosol)
   Genes: rha:RHA1_ro00518

26. 2-Hydroxy-6-Oxonona-2,4-Diene-1,9-Dioate Succinylhydrolase, EC 3.7.1.-, 3.7.1.14
   2-Hydroxy-6-oxonona-2,4-diene-1,9-dioate + H2O → Succinate + H+ + Oxopent-4-enoate  (cytosol)
   Genes: meta:Y590_18820 or paut:Pdca_66970 or kal:KALB_3347

27. 2-oxopent-4-enoate hydratase, EC 4.2.1.80
   Oxopent-4-enoate + H2O ⇌ 4-Hydroxy-2-oxovalerate  (cytosol)
   Genes: pmad:BAY61_06165

28. 4-Hydroxy-2-Oxopentanoate Pyruvate-Lyase (Acetaldehyde-Forming), EC 4.1.3.39
   Pyruvate + Acetaldehyde ⇌ 4-Hydroxy-2-oxovalerate  (cytosol)
   Genes: amyb:BKN51_10930

29. (2E)-3-(3-Hydroxyphenyl)Prop-2-Enoate,Nadh:Oxygen Oxidoreductase (2-Hydroxylating), EC 1.14.13.127
   3-Coumaric acid + NADH + O2 + H+ → 2,3-dihydroxicinnamic acid + H2O + NAD  (cytosol)
   Genes: acti:UA75_19560 or amq:AMETH_4196 or psuu:Psuf_083160 or noa:BKM31_20715

30. 2,3-dihydroxycinnamate 1,2-dioxygenase, EC 1.13.11.16
   O2 + 2,3-dihydroxicinnamic acid → 2-Hydroxy-6-ketononatrienedioate + H+  (cytosol)
   Genes: rha:RHA1_ro00518

31. 2-hydroxy-6-ketononotrienedioate hydrolase, EC 3.7.1.-, 3.7.1.14
   2-Hydroxy-6-ketononatrienedioate + H2O → H+ + Fumarate + Oxopent-4-enoate  (cytosol)
   Genes: meta:Y590_18820 or paut:Pdca_66970 or kal:KALB_3347

Genes: bbh:BN112_2364, aja:AJAP_33145, amyy:YIM_31060, nad:NCTC11293_03554, nfa:NFA_35170, amq:AMETH_1177, pmad:BAY61_06165, amd:AMED_0542, cphy:B5808_19115, aja:AJAP_26220, paut:Pdca_02640, amyy:YIM_47065, phau:PH4a_00795, nov:TQ38_024300, aab:A4R43_22850, kal:KALB_3200, llu:AKJ09_09655, aori:SD37_13545, mcht:MCHIJ_42380, aoi:AORI_2535, dex:HWD60_13890, gor:KTR9_3997, aab:A4R43_11285, amq:AMETH_2618, mtem:GCE86_24145, vei:Veis_0353, lagg:B0E33_10030, amyy:YIM_42135, ndk:I601_0563, amyy:YIM_28355, mvq:MYVA_1393, amyy:YIM_45660, amq:AMETH_5897, myn:MyAD_03505, pmad:BAY61_17335, dov:DSCO28_35770, amyy:YIM_29855, dwd:DSCW_47150, dba:Dbac_1405, amq:AMETH_3994, chae:CH06BL_48400, amq:AMETH_5229, dalk:DSCA_28400, paut:Pdca_47770, pmad:BAY61_18755, aab:A4R43_23700, pmut:DPM13_18890, ttn:TTX_0849, pmad:BAY61_06115, sacc:EYD13_01045, pmad:BAY61_02595, amyy:YIM_12590, amq:AMETH_5221, amq:AMETH_5223, amyc:CU254_06285, sacc:EYD13_14630, aoi:AORI_1648, alf:CFBP5473_01415, ead:OV14_1489, pfc:PflA506_1352, amq:AMETH_0949, myn:MyAD_17810, nfa:NFA_41970, rxy:Rxyl_2341, amn:RAM_15910, sacc:EYD13_18550, tab:CIG75_18120, aalg:AREALGSMS7_02917, rey:O5Y_23205, sauo:BV401_00895, cwo:Cwoe_2728, msed:E3O41_13990, aez:C3E78_13690, strt:A8713_00890, kab:B7C62_31080, rav:AAT18_18700, aja:AJAP_09195, pmad:BAY61_25335, amq:AMETH_6905, rmr:Rmar_0752, bsol:FSW04_25110, sacc:EYD13_18150, stri:C7M71_002030, azd:CDA09_15515, rca:Rcas_1933, mhd:Marky_1547, meta:Y590_18820, paut:Pdca_66970, kal:KALB_3347, ari:UM93_06890, sen:SACE_4116, strc:AA958_08685, svi:Svir_26540, acti:UA75_19560, amq:AMETH_4196, psuu:Psuf_083160, noa:BKM31_20715, amd:AMED_1562, geo:Geob_3524, har:HEAR1391, fsy:FsymDg_2907, amyb:BKN51_10930, sen:SACE_4668, rha:RHA1_ro00518

Subsystem: Phenylalanine metabolism